# Propanoate metabolism - Streptomyces griseorubiginosus
KEGG pathway sge00640
Organism: Streptomyces griseorubiginosus (Prokaryotes > Bacteria > Actinomycetota > Streptomyces)
Genes are placed on KEGG's reference pathway by orthology. The organism may not use every step.
Class: Metabolism > Carbohydrate metabolism

Propanoyl-CoA metabolism, propanoyl-CoA => succinyl-CoA (module M00741, complete in this genome)
1. Propanoyl-CoA => (S)-Methylmalonyl-CoA. ATP + Propanoyl-CoA + HCO3- <=> ADP + Orthophosphate + (S)-Methylmalonyl-CoA (R01859, EC 6.4.1.3). Catalysed by propionyl-CoA carboxylase beta subunit: accD5_2 (DWG14_08027); acetyl-CoA/propionyl-CoA/long-chain acyl-CoA carboxylase, biotin carboxylase, biotin carboxyl carrier protein: accC (DWG14_03180); propionyl-CoA/long-chain acyl-CoA carboxylase carboxyl transferase subunit: accD5_1 (DWG14_03175); acyl-CoA carboxylase epsilon subunit: DWG14_03176.
2. (S)-Methylmalonyl-CoA <=> (R)-Methylmalonyl-CoA. (R)-Methylmalonyl-CoA <=> (S)-Methylmalonyl-CoA (R02765, EC 5.1.99.1). Catalysed by methylmalonyl-CoA/ethylmalonyl-CoA epimerase: cetB (DWG14_02748).
3. (R)-Methylmalonyl-CoA <=> Succinyl-CoA (R00833, EC 5.4.99.2). Catalysed by methylmalonyl-CoA mutase: mutA (DWG14_01868), mutB_1 (DWG14_01869); methylmalonyl-CoA mutase, N-terminal domain: scpA_2 (DWG14_03235).

Further reactions
  Propenoyl-CoA <=> 3-Hydroxypropionyl-CoA. 3-Hydroxypropionyl-CoA <=> Propenoyl-CoA + H2O (R03045, EC 4.2.1.17). Catalysed by enoyl-CoA hydratase: echA8_1 (DWG14_02685); 3-hydroxyacyl-CoA dehydrogenase / enoyl-CoA hydratase / 3-hydroxybutyryl-CoA epimerase: fadJ_1 (DWG14_01433).
  3-Oxopropanoate => Acetyl-CoA. 3-Oxopropanoate + CoA + NAD+ <=> Acetyl-CoA + CO2 + NADH + H+ (R00705, EC 1.2.1.18, 1.2.1.27). Catalysed by malonate-semialdehyde dehydrogenase (acetylating) / methylmalonate-semialdehyde dehydrogenase: bauC (DWG14_05397).
  3-Oxopropanoate => Acetyl-CoA. 3-Oxopropanoate + CoA + NADP+ <=> Acetyl-CoA + CO2 + NADPH + H+ (R00706, EC 1.2.1.18). Catalysed by malonate-semialdehyde dehydrogenase (acetylating) / methylmalonate-semialdehyde dehydrogenase: bauC.
  (Z)-But-2-ene-1,2,3-tricarboxylate <=> (2S,3R)-3-Hydroxybutane-1,2,3-tricarboxylate. (2S,3R)-3-Hydroxybutane-1,2,3-tricarboxylate <=> (Z)-But-2-ene-1,2,3-tricarboxylate + H2O (R04425, EC 4.2.1.99). Catalysed by aconitate hydratase A / 2-methylisocitrate dehydratase: acnA (DWG14_02118).
  Propanoyl-CoA <=> Propionyladenylate. Propionyladenylate + CoA <=> AMP + Propanoyl-CoA (R00926, EC 6.2.1.1). Catalysed by acetyl-CoA synthetase: acsA_2 (DWG14_01842), acsA_3 (DWG14_03850).
  Propionyladenylate <=> Propanoate. ATP + Propanoate <=> Diphosphate + Propionyladenylate (R01354, EC 6.2.1.1). Catalysed by acetyl-CoA synthetase: acsA_2, acsA_3.
  Propanoate <=> Propanoyl-CoA. ATP + Propanoate + CoA <=> ADP + Orthophosphate + Propanoyl-CoA (R00920, EC 6.2.1.13). Catalysed by acetate---CoA ligase (ADP-forming): DWG14_04770.
  Propanoyl phosphate <=> Propanoyl-CoA. Propanoyl-CoA + Orthophosphate <=> Propanoyl phosphate + CoA (R00921, EC 2.3.1.8). Catalysed by phosphate acetyltransferase: pta (DWG14_02721).
  2-Oxobutanoate <=> Propanoyl-CoA. 2-Oxobutanoate + CoA <=> Propanoyl-CoA + Formate (R06987, EC 2.3.1.54). Catalysed by formate C-acetyltransferase: pflB (DWG14_00315).
  Thiamin diphosphate + 2-Oxobutanoate => 2-(alpha-Hydroxypropyl)thiamine diphosphate. 2-Oxobutanoate + Thiamin diphosphate <=> 2-(alpha-Hydroxypropyl)thiamine diphosphate + CO2 (R10996, EC 1.2.4.4). Catalysed by 2-oxoisovalerate dehydrogenase E1 component subunit alpha: bkdA_1 (DWG14_04190), bkdA_2 (DWG14_04203); 2-oxoisovalerate dehydrogenase E1 component subunit beta: bkdB_1 (DWG14_04189), bkdB_2 (DWG14_04202).
  2-(alpha-Hydroxypropyl)thiamine diphosphate + Enzyme N6-(lipoyl)lysine <=> Enzyme N6-(S-propyldihydrolipoyl)lysine + Thiamin diphosphate (R10997, EC 1.2.4.4). Catalysed by 2-oxoisovalerate dehydrogenase E1 component subunit alpha: bkdA_1, bkdA_2; 2-oxoisovalerate dehydrogenase E1 component subunit beta: bkdB_1, bkdB_2.
  Enzyme N6-(S-propyldihydrolipoyl)lysine => Enzyme N6-(dihydrolipoyl)lysine + Propanoyl-CoA. Propanoyl-CoA + Enzyme N6-(dihydrolipoyl)lysine <=> CoA + Enzyme N6-(S-propyldihydrolipoyl)lysine (R10998, EC 2.3.1.168). Catalysed by 2-oxoisovalerate dehydrogenase E2 component (dihydrolipoyl transacylase): pdhC_2 (DWG14_04188), bkdC (DWG14_04201).
  Enzyme N6-(dihydrolipoyl)lysine => Enzyme N6-(lipoyl)lysine. Enzyme N6-(dihydrolipoyl)lysine + NAD+ <=> Enzyme N6-(lipoyl)lysine + NADH + H+ (R07618, EC 1.8.1.4). Catalysed by dihydrolipoyl dehydrogenase: pdhD (DWG14_06149).
  Propanoate <=> Propanoyl phosphate. ATP + Propanoate <=> ADP + Propanoyl phosphate (R01353, EC 2.7.2.1). Catalysed by acetate kinase: ackA (DWG14_02722).
  beta-Alanine <=> 3-Oxopropanoate. beta-Alanine + 2-Oxoglutarate <=> 3-Oxopropanoate + L-Glutamate (R00908, EC 2.6.1.19). Catalysed by 4-aminobutyrate aminotransferase: davT_1 (DWG14_00517), davT_2 (DWG14_01775); 4-aminobutyrate aminotransferase / (S)-3-amino-2-methylpropionate transaminase / 5-aminovalerate transaminase: gabT (DWG14_02394).
  Acetyl-CoA => Malonyl-CoA. ATP + Acetyl-CoA + HCO3- <=> ADP + Orthophosphate + Malonyl-CoA (R00742, EC 6.4.1.2). Catalysed by acetyl-CoA/propionyl-CoA/long-chain acyl-CoA carboxylase, biotin carboxylase, biotin carboxyl carrier protein: accC.
  (S)-Methylmalonate semialdehyde => Propanoyl-CoA. (S)-Methylmalonate semialdehyde + CoA + NAD+ <=> Propanoyl-CoA + CO2 + NADH + H+ (R00935, EC 1.2.1.27). Catalysed by malonate-semialdehyde dehydrogenase (acetylating) / methylmalonate-semialdehyde dehydrogenase: bauC.
  Succinate <=> Succinyl-CoA. ATP + Succinate + CoA <=> ADP + Orthophosphate + Succinyl-CoA (R00405, EC 6.2.1.5). Catalysed by succinyl-CoA synthetase alpha subunit: sucD_1 (DWG14_01616), sucD_2 (DWG14_03324); succinyl-CoA synthetase beta subunit: sucC_1 (DWG14_01617), sucC_2 (DWG14_03325).

Modules complete in this genome
  Propanoyl-CoA metabolism, propanoyl-CoA => succinyl-CoA (M00741)
